Pathway: Steroid biosynthesis - Pyricularia pennisetigena
KEGG pathway ppei00100
Organism: Pyricularia pennisetigena (Eukaryotes > Fungi > Ascomycetes > Sordariomycetes)
Projected from a reference pathway through KEGG orthologs, so not all of it need apply to this organism.
Class: Metabolism > Lipid metabolism

Ergocalciferol biosynthesis, FPP => ergosterol/ergocalciferol (module M00102, complete in this genome):
1. trans,trans-Farnesyl diphosphate => Presqualene diphosphate. 2 trans,trans-Farnesyl diphosphate <=> Diphosphate + Presqualene diphosphate (R00702, EC 2.5.1.21). Catalysed by farnesyl-diphosphate farnesyltransferase: PpBr36_07572.
2. Presqualene diphosphate => Squalene. Presqualene diphosphate + NADPH + H+ <=> Diphosphate + Squalene + NADP+ (R02872, EC 2.5.1.21). Catalysed by farnesyl-diphosphate farnesyltransferase: PpBr36_07572.
3. Squalene => (S)-2,3-Epoxysqualene. Squalene + Oxygen + [Reduced NADPH---hemoprotein reductase] <=> (S)-2,3-Epoxysqualene + [Oxidized NADPH---hemoprotein reductase] + H2O (R02874, EC 1.14.14.17). Catalysed by squalene monooxygenase: PpBr36_02970.
4. (S)-2,3-Epoxysqualene <=> Lanosterol (R03199, EC 5.4.99.7). Catalysed by lanosterol synthase: PpBr36_07763.
5. Lanosterol => 4,4-Dimethyl-5alpha-cholesta-8,14,24-trien-3beta-ol. Lanosterol + 3 [Reduced NADPH---hemoprotein reductase] + 3 Oxygen <=> 4,4-Dimethyl-5alpha-cholesta-8,14,24-trien-3beta-ol + Formate + 3 [Oxidized NADPH---hemoprotein reductase] + 4 H2O (R05640, EC 1.14.14.154). Catalysed by sterol 14alpha-demethylase: PpBr36_00220.
6. 4,4-Dimethyl-5alpha-cholesta-8,14,24-trien-3beta-ol => 14-Demethyllanosterol. 14-Demethyllanosterol + NADP+ <=> 4,4-Dimethyl-5alpha-cholesta-8,14,24-trien-3beta-ol + NADPH + H+ (R05639, EC 1.3.1.70). Catalysed by Delta14-sterol reductase: PpBr36_10782.
7. 14-Demethyllanosterol => 4alpha-Methylzymosterol-4-carboxylate. 14-Demethyllanosterol + 6 Ferrocytochrome b5 + 3 Oxygen + 6 H+ <=> 4alpha-Methylzymosterol-4-carboxylate + 6 Ferricytochrome b5 + 4 H2O (R07509, EC 1.14.18.9). Catalysed by methylsterol monooxygenase: PpBr36_02961.
8. 4alpha-Methylzymosterol-4-carboxylate => 3-Keto-4-methylzymosterol. 4alpha-Methylzymosterol-4-carboxylate + NADP+ <=> 3-Keto-4-methylzymosterol + NADPH + H+ + CO2 (R07494, EC 1.1.1.170). Catalysed by sterol-4alpha-carboxylate 3-dehydrogenase (decarboxylating): PpBr36_00188, PpBr36_03310, PpBr36_10742.
9. 3-Keto-4-methylzymosterol => 4alpha-Methylzymosterol. 3-Keto-4-methylzymosterol + NADPH + H+ <=> 4alpha-Methylzymosterol + NADP+ (R07495, EC 1.1.1.270). Catalysed by 3-keto steroid reductase: PpBr36_00814.
10. 4alpha-Methylzymosterol => 4alpha-Carboxy-5alpha-cholesta-8,24-dien-3beta-ol. 4alpha-Methylzymosterol + 6 Ferrocytochrome b5 + 3 Oxygen + 6 H+ <=> 4alpha-Carboxy-5alpha-cholesta-8,24-dien-3beta-ol + 6 Ferricytochrome b5 + 4 H2O (R12403, EC 1.14.18.9). Catalysed by methylsterol monooxygenase: PpBr36_02961.
11. 4alpha-Carboxy-5alpha-cholesta-8,24-dien-3beta-ol => Zymosterone. 4alpha-Carboxy-5alpha-cholesta-8,24-dien-3beta-ol + NADP+ <=> Zymosterone + NADPH + H+ + CO2 (R12404, EC 1.1.1.170). Catalysed by sterol-4alpha-carboxylate 3-dehydrogenase (decarboxylating): PpBr36_00188, PpBr36_03310, PpBr36_10742.
12. Zymosterone => Zymosterol. Zymosterone + NADPH + H+ <=> Zymosterol + NADP+ (R12405, EC 1.1.1.270). Catalysed by 3-keto steroid reductase: PpBr36_00814.
13. Zymosterol => Fecosterol. S-Adenosyl-L-methionine + Zymosterol <=> S-Adenosyl-L-homocysteine + Fecosterol (R04427, EC 2.1.1.41). Catalysed by sterol 24-C-methyltransferase: PpBr36_03960, PpBr36_10036.
14. Fecosterol <=> Episterol (R07497). Catalysed by C-8 sterol isomerase: PpBr36_05549.
15. Episterol => 5-Dehydroepisterol. Episterol + 2 Ferrocytochrome b5 + Oxygen + 2 H+ <=> 5-Dehydroepisterol + 2 Ferricytochrome b5 + 2 H2O (R07491, EC 1.14.19.20). Catalysed by Delta7-sterol 5-desaturase: PpBr36_00503.
16. 5-Dehydroepisterol => Ergosta-5,7,22,24(28)-tetraen-3beta-ol. 5-Dehydroepisterol + NADPH + H+ + Oxygen <=> Ergosta-5,7,22,24(28)-tetraen-3beta-ol + NADP+ + 2 H2O (R07506, EC 1.14.19.41). Catalysed by sterol 22-desaturase: PpBr36_02869.
17. Ergosta-5,7,22,24(28)-tetraen-3beta-ol => Ergosterol. Ergosterol + NADP+ <=> Ergosta-5,7,22,24(28)-tetraen-3beta-ol + NADPH + H+ (R05641, EC 1.3.1.71). Catalysed by Delta24(24(1))-sterol reductase: PpBr36_07054.
18. Ergosterol => Vitamin D2. Ergosterol + hn <=> Vitamin D2 (R03677). Non-enzymatic.

Cholesterol biosynthesis, FPP => cholesterol (module M00101, partly present):
1. trans,trans-Farnesyl diphosphate => Presqualene diphosphate. Reaction R00702 (PpBr36_07572), as in step 1 of module M00102.
2. Presqualene diphosphate => Squalene. Reaction R02872 (PpBr36_07572), as in step 2 of module M00102.
3. Squalene => (S)-2,3-Epoxysqualene. Reaction R02874 (PpBr36_02970), as in step 3 of module M00102.
4. (S)-2,3-Epoxysqualene => Lanosterol. Reaction R03199 (PpBr36_07763), as in step 4 of module M00102.
5. Lanosterol => 4,4-Dimethyl-5alpha-cholesta-8,14,24-trien-3beta-ol. Reaction R05640 (PpBr36_00220), as in step 5 of module M00102.
6. 4,4-Dimethyl-5alpha-cholesta-8,14,24-trien-3beta-ol => 14-Demethyllanosterol. Reaction R05639 (PpBr36_10782), as in step 6 of module M00102.
7. 14-Demethyllanosterol => 4alpha-Methylzymosterol-4-carboxylate. Reaction R07509 (PpBr36_02961), as in step 7 of module M00102.
8. 4alpha-Methylzymosterol-4-carboxylate => 3-Keto-4-methylzymosterol. Reaction R07494 (PpBr36_00188, PpBr36_03310, PpBr36_10742), as in step 8 of module M00102.
9. 3-Keto-4-methylzymosterol => 4alpha-Methylzymosterol. Reaction R07495 (PpBr36_00814), as in step 9 of module M00102.
10. 4alpha-Methylzymosterol => 4alpha-Carboxy-5alpha-cholesta-8,24-dien-3beta-ol. Reaction R12403 (PpBr36_02961), as in step 10 of module M00102.
11. 4alpha-Carboxy-5alpha-cholesta-8,24-dien-3beta-ol => Zymosterone. Reaction R12404 (PpBr36_00188, PpBr36_03310, PpBr36_10742), as in step 11 of module M00102.
12. Zymosterone => Zymosterol. Reaction R12405 (PpBr36_00814), as in step 12 of module M00102.
13. Zymosterol <=> 5alpha-Cholest-8-en-3beta-ol. Zymosterol + NADPH + H+ <=> 5alpha-Cholest-8-en-3beta-ol + NADP+ (R07498, EC 1.3.1.72). Catalysed by Delta24-sterol reductase: PpBr36_03320.
14. 5alpha-Cholest-8-en-3beta-ol => Lathosterol. Lathosterol <=> 5alpha-Cholest-8-en-3beta-ol (R03353, EC 5.3.3.5). Catalysed by cholestenol Delta-isomerase: PpBr36_00283, PpBr36_00536.
15. Lathosterol => 7-Dehydrocholesterol. Lathosterol + 2 Ferrocytochrome b5 + Oxygen + 2 H+ <=> 7-Dehydrocholesterol + 2 Ferricytochrome b5 + 2 H2O (R07215, EC 1.14.19.20). Catalysed by Delta7-sterol 5-desaturase: PpBr36_00503.
16. 7-Dehydrocholesterol => Cholesterol. Cholesterol + NAD+ <=> 7-Dehydrocholesterol + NADH + H+ (R01451, EC 1.3.1.21). Catalysed by 7-dehydrocholesterol reductase: PpBr36_04241. Alternatively: Cholesterol + NADP+ <=> 7-Dehydrocholesterol + NADPH + H+ (R01456, EC 1.3.1.21). Catalysed by 7-dehydrocholesterol reductase: PpBr36_04241.

Further reactions:
  Cycloartenol => 24-Methylidenecycloartanol. Cycloartenol + S-Adenosyl-L-methionine <=> 24-Methylidenecycloartanol + S-Adenosyl-L-homocysteine (R07481, EC 2.1.1.41). Catalysed by sterol 24-C-methyltransferase: PpBr36_03960, PpBr36_10036.
  Obtusifoliol => 4alpha-Methyl-5alpha-ergosta-8,14,24(28)-trien-3beta-ol. Obtusifoliol + 3 [Reduced NADPH---hemoprotein reductase] + 3 Oxygen <=> 4alpha-Methyl-5alpha-ergosta-8,14,24(28)-trien-3beta-ol + Formate + 3 [Oxidized NADPH---hemoprotein reductase] + 4 H2O (R05731, EC 1.14.14.154). Catalysed by sterol 14alpha-demethylase: PpBr36_00220.
  4alpha-Methyl-5alpha-ergosta-8,14,24(28)-trien-3beta-ol => 4alpha-Methylfecosterol. 4alpha-Methyl-5alpha-ergosta-8,14,24(28)-trien-3beta-ol + NADPH + H+ <=> 4alpha-Methylfecosterol + NADP+ (R07483, EC 1.3.1.70). Catalysed by Delta14-sterol reductase: PpBr36_10782.
  4alpha-Methylfecosterol <=> 24-Methylenelophenol (R07484, EC 5.3.3.5). Catalysed by cholestenol Delta-isomerase: PpBr36_00283, PpBr36_00536.
  Delta7-Avenasterol => 5-Dehydroavenasterol. Delta7-Avenasterol + 2 Ferrocytochrome b5 + Oxygen + 2 H+ <=> 5-Dehydroavenasterol + 2 Ferricytochrome b5 + 2 H2O (R07486, EC 1.14.19.20). Catalysed by Delta7-sterol 5-desaturase: PpBr36_00503.
  5-Dehydroavenasterol <=> Isofucosterol (R07487, EC 1.3.1.21). Catalysed by 7-dehydrocholesterol reductase: PpBr36_04241.
  Isofucosterol => beta-Sitosterol. Isofucosterol + NADPH + H+ <=> beta-Sitosterol + NADP+ (R07488, EC 1.3.1.-). Catalysed by Delta24-sterol reductase: PpBr36_03320.
  5-Dehydroepisterol <=> 24-Methylenecholesterol (R07492, EC 1.3.1.21). Catalysed by 7-dehydrocholesterol reductase: PpBr36_04241.
  24-Methylenecholesterol => Campesterol. 24-Methylenecholesterol + NADPH + H+ <=> Campesterol + NADP+ (R07493, EC 1.3.1.-). Catalysed by Delta24-sterol reductase: PpBr36_03320.
  Episterol => 5,7,24(28)-Ergostatrienol. Episterol + 2 Ferrocytochrome b5 + Oxygen + 2 H+ <=> 5,7,24(28)-Ergostatrienol + 2 Ferricytochrome b5 + 2 H2O (R07505). Catalysed by Delta7-sterol 5-desaturase: PpBr36_00503.
  24-Methylenecholesterol => 24-epi-Campesterol. 24-Methylenecholesterol + NADPH + H+ <=> 24-epi-Campesterol + NADP+ (R11096, EC 1.3.1.-). Catalysed by Delta24-sterol reductase: PpBr36_03320.
  Lanosterol <=> 24,25-Dihydrolanosterol. Lanosterol + NADPH + H+ <=> 24,25-Dihydrolanosterol + NADP+ (R03689, EC 1.3.1.72). Catalysed by Delta24-sterol reductase: PpBr36_03320.
  Lanosterol => 4,4-Dimethyl-5alpha-cholesta-8,14,24-trien-3beta-ol. Lanosterol + 6 Reduced ferredoxin + 6 H+ + 3 Oxygen <=> 4,4-Dimethyl-5alpha-cholesta-8,14,24-trien-3beta-ol + Formate + 6 Oxidized ferredoxin + 4 H2O (R12323, EC 1.14.15.36). Catalysed by sterol 14alpha-demethylase: PpBr36_00220.
  14-Demethyllanosterol <=> 4,4-Dimethyl-5alpha-cholesta-8-en-3beta-ol. 14-Demethyllanosterol + NADPH + H+ <=> 4,4-Dimethyl-5alpha-cholesta-8-en-3beta-ol + NADP+ (R07499, EC 1.3.1.72). Catalysed by Delta24-sterol reductase: PpBr36_03320.
  Zymosterol <=> 5alpha-Cholesta-7,24-dien-3beta-ol (R04804, EC 5.3.3.5). Catalysed by cholestenol Delta-isomerase: PpBr36_00283, PpBr36_00536.
  7-Dehydrodesmosterol <=> 7-Dehydrocholesterol. 7-Dehydrodesmosterol + NADPH + H+ <=> 7-Dehydrocholesterol + NADP+ (R07507, EC 1.3.1.72). Catalysed by Delta24-sterol reductase: PpBr36_03320.
  Lathosterol <=> 5alpha-Cholesta-7,24-dien-3beta-ol. Lathosterol + NADP+ <=> 5alpha-Cholesta-7,24-dien-3beta-ol + NADPH + H+ (R05703, EC 1.3.1.72). Catalysed by Delta24-sterol reductase: PpBr36_03320.
  Cholesterol <=> Desmosterol. Cholesterol + NADP+ <=> Desmosterol + H+ + NADPH (R01457, EC 1.3.1.72). Catalysed by Delta24-sterol reductase: PpBr36_03320.
  Cholesterol <=> Cholesterol ester. Acyl-CoA + Cholesterol <=> CoA + Cholesterol ester (R01461, EC 2.3.1.26). Catalysed by sterol O-acyltransferase: PpBr36_07254.
  Cholesterol ester => Cholesterol. Cholesterol ester + H2O <=> Cholesterol + Fatty acid (R01462, EC 3.1.1.13). Catalysed by lysosomal acid lipase/cholesteryl ester hydrolase: PpBr36_09822; TAG lipase / steryl ester hydrolase / phospholipase A2 / LPA acyltransferase: PpBr36_02759.

Modules complete in this genome:
  Ergocalciferol biosynthesis, FPP => ergosterol/ergocalciferol (M00102)
